One subsystem of ecModel_batch_curated (Yeast-Species-GEMs, ec_Zygosaccharomyces_rouxii_GEM), a genome-scale metabolic model of Zygosaccharomyces rouxii: 5 reactions and 6 genes.

1. adenylate cyclase, EC 4.6.1.1
   ATP → 3',5'-cyclic AMP + diphosphate  (cytoplasm)
   Genes: C5DRQ5_ZYGRC

2. D-fructose transport
   D-fructose [extracellular] + H+ [extracellular] → D-fructose [cytoplasm] + H+ [cytoplasm]
   Genes: ZYRO0G00286g [C5E1P6_ZYGRC] or ZYRO0A06688g [C5DPW5_ZYGRC] or ZYRO0D13310g [C5DWB0_ZYGRC]

3. D-galactose transport
   D-galactose [extracellular] + H+ [extracellular] → D-galactose [cytoplasm] + H+ [cytoplasm]
   Genes: ZYRO0G00286g [C5E1P6_ZYGRC] or ZYRO0A06688g [C5DPW5_ZYGRC] or ZYRO0E01210g [C5E3Y3_ZYGRC] or ZYRO0D13310g [C5DWB0_ZYGRC]

4. D-mannose transport
   D-mannose [extracellular] + H+ [extracellular] → D-mannose [cytoplasm] + H+ [cytoplasm]
   Genes: ZYRO0G00286g [C5E1P6_ZYGRC] or ZYRO0A06688g [C5DPW5_ZYGRC] or ZYRO0D13310g [C5DWB0_ZYGRC]

5. glucose transport
   D-glucose [extracellular] → D-glucose [cytoplasm]
   Genes: ZYRO0G00286g [C5E1P6_ZYGRC] or C5DW15_ZYGRC or ZYRO0A06688g [C5DPW5_ZYGRC] or ZYRO0E01210g [C5E3Y3_ZYGRC] or ZYRO0D13310g [C5DWB0_ZYGRC]

Genes: C5DRQ5_ZYGRC, ZYRO0G00286g, ZYRO0A06688g, ZYRO0D13310g, ZYRO0E01210g, C5DW15_ZYGRC

Subsystem: Meiosis - yeast